phosphatidylcholine acyl editing in Hypericibacter adhaerens
Subsystem of Hypericibacter-adhaerens (paromita98/RECONSTRUCTION-OF-GENOME-SCALE-METABOLIC-MODEL), a genome-scale metabolic model of Hypericibacter adhaerens. It holds 33 reactions and 1 gene.

reaction | equation | compartment | EC | gene rule | PMID
rxn00873_c0: Butanoate:CoA ligase (AMP-forming) | ATP + CoA + Butyrate → PPi + H+ + AMP + Butyryl-CoA | cytosol | 6.2.1.3 | NZ_CP042582_1_3287269_3285674 | -
rxn00947_c0: Palmitate:CoA ligase (AMP-forming) | ATP + CoA + Palmitate → PPi + H+ + AMP + Palmitoyl-CoA | cytosol | 6.2.1.3 | NZ_CP042582_1_3287269_3285674 | -
rxn05247_c0: FACOAL140(ISO) | ATP + CoA + fa1 → PPi + AMP + fa1coa | cytosol | 6.2.1.3 | NZ_CP042582_1_3287269_3285674 | -
rxn05248_c0: FACOAL150(anteiso) | ATP + CoA + fa4 → PPi + AMP + fa4coa | cytosol | 6.2.1.3 | NZ_CP042582_1_3287269_3285674 | -
rxn05249_c0: FACOAL150(ISO) | ATP + CoA + fa3 → PPi + AMP + fa3coa | cytosol | 6.2.1.3 | NZ_CP042582_1_3287269_3285674 | -
rxn05250_c0: FACOAL160(ISO) | ATP + CoA + fa6 → PPi + AMP + fa6coa | cytosol | 6.2.1.3 | NZ_CP042582_1_3287269_3285674 | -
rxn05251_c0: FACOAL170(anteiso) | ATP + CoA + fa12 → PPi + AMP + fa12coa | cytosol | 6.2.1.3 | NZ_CP042582_1_3287269_3285674 | -
rxn05252_c0: FACOAL170(ISO) | ATP + CoA + fa11 → PPi + AMP + fa11coa | cytosol | 6.2.1.3 | NZ_CP042582_1_3287269_3285674 | -
rxn05736_c0: acyl-coenzyme A ligase | ATP + CoA + Myristic acid → PPi + H+ + AMP + Myristoyl-CoA | cytosol | 6.2.1.3 | NZ_CP042582_1_3287269_3285674 | -
rxn08448_c0: fatty-acid-CoA ligase (decanoate transport via vectoral Co-A coupling) | ATP [cytosol] + CoA [cytosol] + H+ [extracellular space] + Decanoate [extracellular space] → PPi [cytosol] + 2 H+ [cytosol] + AMP [cytosol] + Decanoyl-CoA [cytosol] | several | 6.2.1.3 | NZ_CP042582_1_3287269_3285674 | -
rxn08449_c0: fatty-acid-CoA ligase (dodecanoate transport via vectoral Co-A coupling) | ATP [cytosol] + CoA [cytosol] + H+ [extracellular space] + ddca [extracellular space] → PPi [cytosol] + 2 H+ [cytosol] + AMP [cytosol] + Lauroyl-CoA [cytosol] | several | 6.2.1.3 | NZ_CP042582_1_3287269_3285674 | -
rxn08450_c0: fatty-acid-CoA ligase (tetradecanoate transport via vectoral Co-A coupling) | ATP [cytosol] + CoA [cytosol] + H+ [extracellular space] + Myristic acid [extracellular space] → PPi [cytosol] + 2 H+ [cytosol] + AMP [cytosol] + Myristoyl-CoA [cytosol] | several | 6.2.1.3 | NZ_CP042582_1_3287269_3285674 | -
rxn08451_c0: fatty-acid-CoA ligase (tetradecenoate transport via vectoral Co-A coupling) | ATP [cytosol] + CoA [cytosol] + H+ [extracellular space] + tetradecenoate [extracellular space] → PPi [cytosol] + H+ [cytosol] + AMP [cytosol] + Tetradecenoyl-CoA [cytosol] | several | 6.2.1.3 | NZ_CP042582_1_3287269_3285674 | -
rxn08452_c0: fatty-acid-CoA ligase (hexadecanoate transport via vectoral Co-A coupling) | ATP [cytosol] + CoA [cytosol] + H+ [extracellular space] + Palmitate [extracellular space] → PPi [cytosol] + 2 H+ [cytosol] + AMP [cytosol] + Palmitoyl-CoA [cytosol] | several | 6.2.1.3 | NZ_CP042582_1_3287269_3285674 | -
rxn08453_c0: fatty-acid-CoA ligase (hexadecenoate transport via vectoral Co-A coupling) | ATP [cytosol] + CoA [cytosol] + H+ [extracellular space] + hexadecenoate [extracellular space] → PPi [cytosol] + H+ [cytosol] + AMP [cytosol] + Hexadecenoyl-CoA [cytosol] | several | 6.2.1.3 | NZ_CP042582_1_3287269_3285674 | -
rxn08454_c0: fatty-acid-CoA ligase (octadecanoate transport via vectoral Co-A coupling) | ATP [cytosol] + CoA [cytosol] + H+ [extracellular space] + ocdca [extracellular space] → PPi [cytosol] + 2 H+ [cytosol] + AMP [cytosol] + strcoa [cytosol] | several | 6.2.1.3 | NZ_CP042582_1_3287269_3285674 | -
rxn08455_c0: fatty-acid-CoA ligase (octadecenoate transport via vectoral Co-A coupling) | ATP [cytosol] + CoA [cytosol] + H+ [extracellular space] + octadecenoate [extracellular space] → PPi [cytosol] + H+ [cytosol] + AMP [cytosol] + Octadecenoyl-CoA [cytosol] | several | 6.2.1.3 | NZ_CP042582_1_3287269_3285674 | -
rxn08456_c0: fatty-acid-CoA ligase (hexanoate transport via vectoral Co-A coupling) | ATP [cytosol] + CoA [cytosol] + H+ [extracellular space] + Hexanoate [extracellular space] → PPi [cytosol] + 2 H+ [cytosol] + AMP [cytosol] + Hexanoyl-CoA [cytosol] | several | 6.2.1.3 | NZ_CP042582_1_3287269_3285674 | -
rxn08457_c0: fatty-acid-CoA ligase (octanoate transport via vectoral Co-A coupling) | ATP [cytosol] + CoA [cytosol] + H+ [extracellular space] + octanoate [extracellular space] → PPi [cytosol] + 2 H+ [cytosol] + AMP [cytosol] + Octanoyl-CoA [cytosol] | several | 6.2.1.3 | NZ_CP042582_1_3287269_3285674 | -
rxn09444_c0: octanoyl-CoA ligase | ATP + CoA + octanoate → PPi + H+ + AMP + Octanoyl-CoA | cytosol | 6.2.1.3 | NZ_CP042582_1_3287269_3285674 | -
rxn09447_c0: fatty-acid--CoA ligase (octadecynoate) | ATP + CoA + octadecynoate → PPi + AMP + Octadecynoyl-CoA | cytosol | 6.2.1.3 | NZ_CP042582_1_3287269_3285674 | -
rxn09449_c0: acyl-coenzyme A ligase | ATP + CoA + ocdca → PPi + H+ + AMP + strcoa | cytosol | 6.2.1.3 | NZ_CP042582_1_3287269_3285674 | -
rxn09452_c0: acyl-coenzyme A ligase | ATP + CoA + ddca → PPi + H+ + AMP + Lauroyl-CoA | cytosol | 6.2.1.3 | NZ_CP042582_1_3287269_3285674 | -
rxn09453_c0: fatty-acid--CoA ligase (decanoate), peroxisomal | ATP + CoA + Decanoate → PPi + H+ + AMP + Decanoyl-CoA | cytosol | 6.2.1.3 | NZ_CP042582_1_3287269_3285674 | -
rxn10019_c0: fatty-acid--CoA ligase (Iso-C16:1) | ATP + CoA + Fatty acid (Iso-C16:1) ⇌ PPi + H+ + AMP + Iso-C16:1 CoA | cytosol | 6.2.1.3 | NZ_CP042582_1_3287269_3285674 | -
rxn10020_c0: fatty-acid--CoA ligase (anteiso-C17:1) | ATP + CoA + Fatty acid (Anteiso-C17:1) ⇌ PPi + H+ + AMP + Anteiso-C17:1 CoA | cytosol | 6.2.1.3 | NZ_CP042582_1_3287269_3285674 | -
rxn10021_c0: fatty-acid--CoA ligase (Iso-C17:1) | ATP + CoA + Fatty acid (Iso-C17:1) ⇌ PPi + H+ + AMP + Iso-C17:1 CoA | cytosol | 6.2.1.3 | NZ_CP042582_1_3287269_3285674 | -
rxn10404_c0: fatty-acid--CoA ligase (Iso-C14:0) | ATP + CoA + fa1 → PPi + AMP + Iso-C14:0 CoA | cytosol | 6.2.1.3 | NZ_CP042582_1_3287269_3285674 | -
rxn10405_c0: fatty-acid--CoA ligase (anteiso-C15:0) | ATP + CoA + fa4 → PPi + AMP + Anteiso-C15:0 CoA | cytosol | 6.2.1.3 | NZ_CP042582_1_3287269_3285674 | -
rxn10406_c0: fatty-acid--CoA ligase (Iso-C15:0) | ATP + CoA + fa3 → PPi + AMP + Iso-C15:0 CoA | cytosol | 6.2.1.3 | NZ_CP042582_1_3287269_3285674 | -
rxn10407_c0: fatty-acid--CoA ligase (Iso-C16:0) | ATP + CoA + fa6 → PPi + AMP + Iso-C16:0 CoA | cytosol | 6.2.1.3 | NZ_CP042582_1_3287269_3285674 | -
rxn10409_c0: fatty-acid--CoA ligase (Iso-C17:0) | ATP + CoA + fa11 → PPi + AMP + Iso-C17:0 CoA | cytosol | 6.2.1.3 | NZ_CP042582_1_3287269_3285674 | -
rxn12282_c0: acyl coa transferase (c18:1(c9)) | ATP + CoA + Oleate → PPi + H+ + AMP + cis-octadec-9-enoyl-coa | cytosol | 6.2.1.3 | NZ_CP042582_1_3287269_3285674 | -